A KEGG organism pathway
Organism: Natronosalvus rutilus (Prokaryotes > Archaea > Methanobacteriota > Natronosalvus)
Genes are placed on KEGG's reference pathway by orthology. The organism may not use every step.

[Reaction sequence 1]
Step 1: 5-Amino-6-(1-D-ribitylamino)uracil => 5-Amino-5-(4-hydroxybenzyl)-6-(D-ribitylimino)-5,6-dihydrouracil. 5-Amino-6-(1-D-ribitylamino)uracil + L-Tyrosine + S-Adenosyl-L-methionine <=> 5-Amino-5-(4-hydroxybenzyl)-6-(D-ribitylimino)-5,6-dihydrouracil + Iminoglycine + L-Methionine + 5'-Deoxyadenosine (R12161, EC 2.5.1.147). Catalysed by 5-amino-6-(D-ribitylamino)uracil---L-tyrosine 4-hydroxyphenyl transferase: cofH (NGM29_04345).
Step 2: 5-Amino-5-(4-hydroxybenzyl)-6-(D-ribitylimino)-5,6-dihydrouracil => 7,8-Didemethyl-8-hydroxy-5-deazariboflavin. 5-Amino-5-(4-hydroxybenzyl)-6-(D-ribitylimino)-5,6-dihydrouracil + S-Adenosyl-L-methionine <=> 7,8-Didemethyl-8-hydroxy-5-deazariboflavin + Ammonia + L-Methionine + 5'-Deoxyadenosine (R12162, EC 4.3.1.32). Catalysed by 7,8-didemethyl-8-hydroxy-5-deazariboflavin synthase: cofG (NGM29_15930).
Step 3: New starting compound: (2S)-2-Phospholactate => (2S)-Lactyl-2-diphospho-5'-guanosine. (2S)-2-Phospholactate + GTP <=> (2S)-Lactyl-2-diphospho-5'-guanosine + Diphosphate (R09397, EC 2.7.7.68). Catalysed by 2-phospho-L-lactate/phosphoenolpyruvate guanylyltransferase: cofC (NGM29_15925).
Step 4: (2S)-Lactyl-2-diphospho-5'-guanosine + 7,8-Didemethyl-8-hydroxy-5-deazariboflavin => Coenzyme F420-0. 7,8-Didemethyl-8-hydroxy-5-deazariboflavin + (2S)-Lactyl-2-diphospho-5'-guanosine <=> Coenzyme F420-0 + GMP (R09398, EC 2.7.8.28). Catalysed by LPPG:FO 2-phospho-L-lactate transferase: cofD (NGM29_11995).
Step 5: Coenzyme F420-0 => Coenzyme F420-1. Coenzyme F420-0 + GTP + L-Glutamate <=> Coenzyme F420-1 + GDP + Orthophosphate (R09399, EC 6.3.2.31). Catalysed by coenzyme F420-0:L-glutamate ligase / coenzyme F420-1:gamma-L-glutamate ligase: NGM29_00755.
Step 6: Coenzyme F420-1 => Coenzyme F420. Coenzyme F420-1 + GTP + L-Glutamate <=> Coenzyme F420 + GDP + Orthophosphate (R09400, EC 6.3.2.34). Catalysed by coenzyme F420-0:L-glutamate ligase / coenzyme F420-1:gamma-L-glutamate ligase: NGM29_00755.

[Reaction sequence 2 (genes listed for only part of it)]
Step 1: Glycine => L-Serine. 5,10-Methylenetetrahydrofolate + Glycine + H2O <=> Tetrahydrofolate + L-Serine (R00945, EC 2.1.2.1). Catalysed by glycine hydroxymethyltransferase: NGM29_13070.
Step 2: L-Serine => Hydroxypyruvate. L-Serine + Glyoxylate <=> Hydroxypyruvate + Glycine (R00588, EC 2.6.1.45). Catalysed by alanine-glyoxylate transaminase / serine-glyoxylate transaminase / serine-pyruvate transaminase: NGM29_14560.
Step 3: Hydroxypyruvate => D-Glycerate. Reaction R01388. No gene is listed for this step.
Step 4: D-Glycerate => 2-Phospho-D-glycerate. D-Glycerate + ATP <=> 2-Phospho-D-glycerate + ADP (R08572, EC 2.7.1.165). Catalysed by glycerate 2-kinase: NGM29_15050.
Step 5: 2-Phospho-D-glycerate <=> Phosphoenolpyruvate. 2-Phospho-D-glycerate <=> Phosphoenolpyruvate + H2O (R00658, EC 4.2.1.11). Catalysed by enolase 1/2/3: eno (NGM29_08460).
Step 6: Phosphoenolpyruvate => Oxaloacetate. Orthophosphate + Oxaloacetate <=> H2O + Phosphoenolpyruvate + CO2 (R00345, EC 4.1.1.31). Catalysed by phosphoenolpyruvate carboxylase: ppc (NGM29_11280).
Step 7: Oxaloacetate => (S)-Malate. (S)-Malate + NAD+ <=> Oxaloacetate + NADH + H+ (R00342, EC 1.1.1.37). Catalysed by malate dehydrogenase: mdh (NGM29_05070).
Step 8: (S)-Malate => L-Malyl-CoA. Reaction R01256. No gene is listed for this step.
Step 9: L-Malyl-CoA => Glyoxylate. Reaction R00473. No gene is listed for this step.
Step 10: Glyoxylate => Glycine. Reaction R00588 (NGM29_14560), as in step 2 of reaction sequence 2.

[Reaction sequence 3 (genes listed for only part of it)]
Step 1: 3-Phospho-D-glycerate => 3-Phosphonooxypyruvate. 3-Phospho-D-glycerate + NAD+ <=> 3-Phosphonooxypyruvate + NADH + H+ (R01513, EC 1.1.1.95). Catalysed by D-3-phosphoglycerate dehydrogenase / 2-oxoglutarate reductase: serA (NGM29_03900).
Step 2: 3-Phosphonooxypyruvate => O-Phospho-L-serine. Reaction R04173. No gene is listed for this step.
Step 3: O-Phospho-L-serine => L-Serine. O-Phospho-L-serine + H2O <=> L-Serine + Orthophosphate (R00582, EC 3.1.3.3). Catalysed by phosphoserine phosphatase: serB (NGM29_02330).

[Further reactions]
- 5-Formyl-5,6,7,8-tetrahydromethanopterin <=> 5,10-Methenyltetrahydromethanopterin. 5,10-Methenyltetrahydromethanopterin + H2O <=> 5-Formyl-5,6,7,8-tetrahydromethanopterin + H+ (R03464, EC 3.5.4.27). Catalysed by methenyltetrahydromethanopterin cyclohydrolase: mch (NGM29_13965).
- 5,10-Methylenetetrahydromethanopterin => 5-Methyl-5,6,7,8-tetrahydromethanopterin. 5,10-Methylenetetrahydromethanopterin + Reduced coenzyme F420 <=> 5-Methyl-5,6,7,8-tetrahydromethanopterin + Coenzyme F420 (R04464, EC 1.5.98.2). Catalysed by 5,10-methylenetetrahydromethanopterin reductase: NGM29_00760.
- Acetate <=> Acetyl-CoA. ATP + Acetate + CoA <=> AMP + Diphosphate + Acetyl-CoA (R00235, EC 6.2.1.1). Catalysed by acetyl-CoA synthetase: acs (NGM29_11175), NGM29_13800, acs (NGM29_18160), acs (NGM29_18170).
- L-Tyrosine => Tyramine. L-Tyrosine <=> Tyramine + CO2 (R00736, EC 4.1.1.25). Catalysed by tyrosine decarboxylase / aspartate 1-decarboxylase: mfnA (NGM29_07930).
- (2R)-3-Sulfolactate => 3-Sulfopyruvate. (2R)-3-Sulfolactate + NAD+ <=> 3-Sulfopyruvate + NADH + H+ (R07136, EC 1.1.1.37). Catalysed by malate dehydrogenase: mdh.
- Glycerone phosphate <=> D-Fructose 1,6-bisphosphate. D-Fructose 1,6-bisphosphate <=> Glycerone phosphate + D-Glyceraldehyde 3-phosphate (R01068, EC 4.1.2.13). Catalysed by fructose-bisphosphate aldolase, class I: NGM29_00150, NGM29_19285; fructose-bisphosphate aldolase / 2-amino-3,7-dideoxy-D-threo-hept-6-ulosonate synthase: NGM29_18115.
- D-Fructose 1,6-bisphosphate => D-Fructose 6-phosphate. D-Fructose 1,6-bisphosphate + H2O <=> D-Fructose 6-phosphate + Orthophosphate (R00762, EC 3.1.3.11). Catalysed by fructose-1,6-bisphosphatase I: NGM29_00155.
- L-Serine => 5,10-Methylenetetrahydromethanopterin. L-Serine + 5,6,7,8-Tetrahydromethanopterin <=> 5,10-Methylenetetrahydromethanopterin + Glycine + H2O (R09099, EC 2.1.2.1). Catalysed by glycine hydroxymethyltransferase: NGM29_13070.
- 2-Phospho-D-glycerate <=> 3-Phospho-D-glycerate (R01518, EC 5.4.2.11, 5.4.2.12). Catalysed by 2,3-bisphosphoglycerate-dependent phosphoglycerate mutase: NGM29_01085; 2,3-bisphosphoglycerate-independent phosphoglycerate mutase: gpmI (NGM29_02590).
- Phosphoenolpyruvate => Enolpyruvoyl-2-diphospho-5'-guanosine. Phosphoenolpyruvate + GTP <=> Enolpyruvoyl-2-diphospho-5'-guanosine + Diphosphate (R12646, EC 2.7.7.105). Catalysed by 2-phospho-L-lactate/phosphoenolpyruvate guanylyltransferase: cofC.
- Enolpyruvoyl-2-diphospho-5'-guanosine + 7,8-Didemethyl-8-hydroxy-5-deazariboflavin => Dehydro coenzyme F420-0. Enolpyruvoyl-2-diphospho-5'-guanosine + 7,8-Didemethyl-8-hydroxy-5-deazariboflavin <=> GMP + Dehydro coenzyme F420-0 (R12648, EC 2.7.8.28). Catalysed by LPPG:FO 2-phospho-L-lactate transferase: cofD.
- Formate => CO2. Formate + NAD+ <=> H+ + CO2 + NADH (R00519, EC 1.17.1.9). Catalysed by formate dehydrogenase major subunit: fdhF (NGM29_09390).
- Acetyl-CoA => Pyruvate. 2 Reduced ferredoxin + Acetyl-CoA + CO2 + 2 H+ <=> 2 Oxidized ferredoxin + Pyruvate + CoA (R01196, EC 1.2.7.1). Catalysed by pyruvate ferredoxin oxidoreductase alpha subunit: NGM29_18325; pyruvate ferredoxin oxidoreductase beta subunit: NGM29_18320.
- Pyruvate => Phosphoenolpyruvate. ATP + Pyruvate + H2O <=> AMP + Phosphoenolpyruvate + Orthophosphate (R00199, EC 2.7.9.2). Catalysed by pyruvate, water dikinase: ppsA (NGM29_09990).
- Formaldehyde => Formate. Formaldehyde + NAD+ + H2O <=> Formate + NADH + H+ (R00604, EC 1.2.1.46). Catalysed by glutathione-independent formaldehyde dehydrogenase: NGM29_15820.
- D-Fructose 6-phosphate => D-Fructose 1,6-bisphosphate. ADP + D-Fructose 6-phosphate <=> AMP + D-Fructose 1,6-bisphosphate (R05805, EC 2.7.1.146). Catalysed by ADP-dependent phosphofructokinase/glucokinase: NGM29_19280.

[Compounds on the reference map, across all species]
CO2; Pyruvate; Acetyl-CoA; Acetate; Oxaloacetate; Glycine; Glyoxylate; Formate; L-Serine; Formaldehyde; Phosphoenolpyruvate; L-Tyrosine; D-Fructose 6-phosphate; Tetrahydrofolate; Glycerone phosphate; D-Glyceraldehyde 3-phosphate; Methanol; 5,10-Methylenetetrahydrofolate; (S)-Malate; Hydroxypyruvate; Glycerone; 3-Phospho-D-glycerate; D-Ribulose 5-phosphate; Methylamine; Acetyl phosphate; D-Xylulose 5-phosphate; CO; D-Glycerate; 2-Oxoadipate; D-Fructose 1,6-bisphosphate; Tyramine; Dimethylamine; Trimethylamine; Sulfoacetaldehyde; 2-Phospho-D-glycerate; Methanofuran; Coenzyme F420; Formylmethanofuran; O-Phospho-L-serine; S-Formylglutathione; N-Methyl-L-glutamate; Reduced coenzyme F420; Trimethylamine N-oxide; 5,6,7,8-Tetrahydromethanopterin; 5-Formyl-5,6,7,8-tetrahydromethanopterin; Methane; 3-Phosphonooxypyruvate; Coenzyme M; 2-(Methylthio)ethanesulfonate; 5,10-Methenyltetrahydromethanopterin; L-Malyl-CoA; 5,10-Methylenetetrahydromethanopterin; 5-Methyl-5,6,7,8-tetrahydromethanopterin; Coenzyme B; 5-Amino-6-(1-D-ribitylamino)uracil; Coenzyme M 7-mercaptoheptanoylthreonine-phosphate heterodisulfide; 3-Sulfopyruvate; D-arabino-Hex-3-ulose 6-phosphate; (2R)-O-Phospho-3-sulfolactate; (2R)-3-Sulfolactate; S-(Hydroxymethyl)glutathione; (R)-(Homo)2-citrate; 2-Oxopimelate; 2-Oxosuberate; 7-Oxoheptanoic acid; 7-Mercaptoheptanoic acid; 7-Mercaptoheptanoylthreonine; (-)-threo-Iso(homo)2-citrate; (R)-(Homo)3-citrate; (-)-threo-Iso(homo)3-citrate; 5-Methyl-H4SPT; Tetrahydrosarcinapterin; Coenzyme F420-3; Coenzyme F420-1; Coenzyme F420-0; 7,8-Didemethyl-8-hydroxy-5-deazariboflavin; (2S)-Lactyl-2-diphospho-5'-guanosine; (2S)-2-Phospholactate; cis-(Homo)2-aconitate; cis-(Homo)3-aconitate; gamma-Glutamyltyramine; (5-Formylfuran-3-yl)methyl phosphate; [5-(Aminomethyl)furan-3-yl]methyl phosphate; [5-(Aminomethyl)furan-3-yl]methyl diphosphate; (4-{4-[2-(gamma-L-Glutamylamino)ethyl]phenoxymethyl}furan-2-yl)methanamine; 5-Amino-5-(4-hydroxybenzyl)-6-(D-ribitylimino)-5,6-dihydrouracil; Dehydro coenzyme F420-0; Enolpyruvoyl-2-diphospho-5'-guanosine

This pathway is Methane metabolism - Natronosalvus rutilus.
KEGG pathway sawl00680
Class: Metabolism > Energy metabolism

Methane is metabolized principally by methanotrophs and methanogens in the global carbon cycle. Methanotrophs consume methane as the only source of carbon, while methanogens produce methane as a metabolic byproduct. Methylotrophs, which are microorganisms that can obtain energy for growth by oxidizing one-carbon compounds, such as methanol and methane, are situated between methanotrophs and methanogens. Methanogens can obtain energy for growth by converting a limited number of substrates to methane under anaerobic conditions. Three types of methanogenic pathways are known: CO2 to methane, methanol to methane, and acetate to methane. Methanogens use 2-mercaptoethanesulfonate (CoM; coenzyme M) as the terminal methyl carrier in methanogenesis and have four enzymes for CoM biosynthesis. Coenzyme B-Coenzyme M heterodisulfide reductase (Hdr), requiring for the final reaction steps of methanogenic pathway, is divided into two types: cytoplasmic HdrABC in most methanogens and membrane-bound HdrED in Methanosarcina species. In methanotrophs and methyltrophs methane is oxidized to form formaldehyde, which is at the diverging point for further oxidation to CO2 for energy source and assimilation for biosynthesis. There are three pathways that convert formaldehyde to C2 or C3 compounds: serine pathway, ribulose monophosphate pathway, and xylulose monophosphate pathway. The first two pathways are found in prokaryotes and the third is found in yeast. As a special case of methylotrophs, various amines can be used as carbon sources in trimethylamine metabolism.

[Modules complete in this genome]
- F420 biosynthesis, archaea (M00378)

[Related pathways]
- Glycolysis / Gluconeogenesis; Pentose phosphate pathway; Glycine, serine and threonine metabolism; Lysine biosynthesis; Glyoxylate and dicarboxylate metabolism; Other carbon fixation pathways; Riboflavin metabolism; Folate biosynthesis; Nitrogen metabolism; Sulfur metabolism
